Carbon fixation in photosynthetic organisms - Actinobacillus suis ATCC 33415
KEGG pathway ass00710
Organism: Actinobacillus suis ATCC 33415 (Prokaryotes > Bacteria > other Gammaproteobacteria > Actinobacillus)
Derived from the reference map by orthology, which does not show that the pathway is active here.
Class: Metabolism > Energy metabolism

CAM (Crassulacean acid metabolism), dark (module M00168, complete in this genome)
Step 1: Phosphoenolpyruvate + CO2 => Oxaloacetate. Orthophosphate + Oxaloacetate <=> H2O + Phosphoenolpyruvate + CO2 (R00345, EC 4.1.1.31). Catalysed by phosphoenolpyruvate carboxylase: ASU1_05365.
Step 2: Oxaloacetate => (S)-Malate. (S)-Malate + NAD+ <=> Oxaloacetate + NADH + H+ (R00342, EC 1.1.1.37). Catalysed by malate dehydrogenase: ASU1_00275.

Reductive pentose phosphate cycle (Calvin cycle) (module M00165, partly present)
Step 1: CO2 + D-Ribulose 1,5-bisphosphate => 3-Phospho-D-glycerate. Reaction R00024. No gene is listed for this step.
Step 2: 3-Phospho-D-glycerate => 3-Phospho-D-glyceroyl phosphate. ATP + 3-Phospho-D-glycerate <=> ADP + 3-Phospho-D-glyceroyl phosphate (R01512, EC 2.7.2.3). Catalysed by phosphoglycerate kinase: pgk (ASU1_00580).
Step 3: 3-Phospho-D-glyceroyl phosphate => D-Glyceraldehyde 3-phosphate. D-Glyceraldehyde 3-phosphate + Orthophosphate + NAD+ <=> 3-Phospho-D-glyceroyl phosphate + NADH + H+ (R01061, EC 1.2.1.12). Catalysed by glyceraldehyde 3-phosphate dehydrogenase (phosphorylating): ASU1_02625.
Step 4: D-Glyceraldehyde 3-phosphate <=> Glycerone phosphate (R01015, EC 5.3.1.1). Catalysed by triosephosphate isomerase (TIM): tpiA (ASU1_07620).
Step 5: D-Glyceraldehyde 3-phosphate + Glycerone phosphate => D-Fructose 1,6-bisphosphate. D-Fructose 1,6-bisphosphate <=> Glycerone phosphate + D-Glyceraldehyde 3-phosphate (R01068, EC 4.1.2.13). Catalysed by fructose-bisphosphate aldolase, class II: ASU1_00585.
Step 6: D-Fructose 1,6-bisphosphate => D-Fructose 6-phosphate. D-Fructose 1,6-bisphosphate + H2O <=> D-Fructose 6-phosphate + Orthophosphate (R00762, EC 3.1.3.11). Catalysed by fructose-1,6-bisphosphatase II: glpX (ASU1_03665); fructose-1,6-bisphosphatase I: ASU1_10820.
Step 7: D-Fructose 6-phosphate + D-Glyceraldehyde 3-phosphate <=> D-Erythrose 4-phosphate + D-Xylulose 5-phosphate (R01067, EC 2.2.1.1). Catalysed by transketolase: ASU1_01760.
Step 8: D-Erythrose 4-phosphate + Glycerone phosphate => Sedoheptulose 1,7-bisphosphate. Sedoheptulose 1,7-bisphosphate <=> Glycerone phosphate + D-Erythrose 4-phosphate (R01829, EC 4.1.2.13). Catalysed by fructose-bisphosphate aldolase, class II: ASU1_00585.
Step 9: From the product of step 7: D-Erythrose 4-phosphate + D-Fructose 6-phosphate => Sedoheptulose 7-phosphate + D-Glyceraldehyde 3-phosphate. Sedoheptulose 7-phosphate + D-Glyceraldehyde 3-phosphate <=> D-Erythrose 4-phosphate + D-Fructose 6-phosphate (R08575, EC 2.2.1.2). Catalysed by transaldolase: ASU1_06940.
Step 10: From the product of step 8: Sedoheptulose 1,7-bisphosphate => Sedoheptulose 7-phosphate. Reaction R01845. No gene is listed for this step.
Step 11: Sedoheptulose 7-phosphate + D-Glyceraldehyde 3-phosphate <=> D-Ribose 5-phosphate + D-Xylulose 5-phosphate (R01641, EC 2.2.1.1). Catalysed by transketolase: ASU1_01760.
Step 12: D-Ribose 5-phosphate <=> D-Ribulose 5-phosphate (R01056, EC 5.3.1.6). Catalysed by ribose 5-phosphate isomerase A: ASU1_10475.
Step 13: From the product of step 11: D-Xylulose 5-phosphate => D-Ribulose 5-phosphate. D-Ribulose 5-phosphate <=> D-Xylulose 5-phosphate (R01529, EC 5.1.3.1). Catalysed by ribulose-phosphate 3-epimerase: ASU1_08335.
Step 14: D-Ribulose 5-phosphate => D-Ribulose 1,5-bisphosphate. Reaction R01523. No gene is listed for this step.

Further reactions
Oxaloacetate => Phosphoenolpyruvate. ATP + Oxaloacetate <=> ADP + Phosphoenolpyruvate + CO2 (R00341, EC 4.1.1.49). Catalysed by phosphoenolpyruvate carboxykinase (ATP): ASU1_02675.
(S)-Malate <=> Pyruvate + CO2. (S)-Malate + NADP+ <=> Pyruvate + CO2 + NADPH + H+ (R00216, EC 1.1.1.40). Catalysed by malate dehydrogenase (oxaloacetate-decarboxylating)(NADP+): ASU1_04165.

Modules complete in this genome
CAM (Crassulacean acid metabolism), dark (M00168)
